Folate transport and metabolism - Vulpes lagopus (Arctic fox)
KEGG pathway vlg04981
Organism: Vulpes lagopus (Arctic fox) (Eukaryotes > Animals > Mammals > Carnivora)
Projected from a reference pathway through KEGG orthologs, so not all of it need apply to this organism.
Class: Organismal Systems > Digestive system

[Genes]
  DHFR (121489319): dihydrofolate reductase isoform X1 [K00287; EC 1.5.1.3]
  121500918: dihydrofolate reductase-like [K00287; EC 1.5.1.3]
  MTHFD1 (121493082): C-1-tetrahydrofolate synthase, cytoplasmic isoform X1 [K00288; EC 1.5.1.5, 3.5.4.9, 6.3.4.3]
  BHMT (121489537): betaine--homocysteine S-methyltransferase 1 [K00544; EC 2.1.1.5]
  BHMT2 (121489125): S-methylmethionine--homocysteine S-methyltransferase BHMT2 isoform X1 [K00547; EC 2.1.1.10]
  MTR (121487395): methionine synthase isoform X1 [K00548; EC 2.1.1.13]
  TYMS (121491517): thymidylate synthase [K00560; EC 2.1.1.45]
  SHMT2 (121491443): serine hydroxymethyltransferase, mitochondrial [K00600; EC 2.1.2.1]
  SHMT1 (121499623): serine hydroxymethyltransferase, cytosolic [K00600; EC 2.1.2.1]
  FPGS (121473215): folylpolyglutamate synthase, mitochondrial isoform X1 [K01930; EC 6.3.2.17]
  MTHFS (121489853): 5-formyltetrahydrofolate cyclo-ligase isoform X1 [K01934; EC 6.3.3.2]
  SLCO1B3 (121479880): solute carrier organic anion transporter family, member 1B [K05043]
  ABCC1 (121486489): multidrug resistance-associated protein 1 [K05665; EC 7.6.2.3]
  ABCC2 (121484215): ATP-binding cassette, subfamily C (CFTR/MRP), member 2 [K05666]
  ABCC3 (121472792): ATP-binding cassette, subfamily C (CFTR/MRP), member 3 [K05667]
  ABCC5 (121477305): ATP-binding cassette, subfamily C (CFTR/MRP), member 5 [K05668]
  ABCC4 (121476940): ATP-binding cassette, subfamily C (CFTR/MRP), member 4 [K05673]
  ABCG2 (121492737): broad substrate specificity ATP-binding cassette transporter ABCG2 isoform X1 [K05681]
  SLC22A6 (121501789): MFS transporter, OCT family, solute carrier family 22 (organic anion transporter), member 6 [K08203]
  SLC22A8 (121501788): MFS transporter, OCT family, solute carrier family 22 (organic anion transporter), member 8 [K08205]
  SLCO2B1 (121476253): solute carrier organic anion transporter family, member 2B [K14352]
  121476478: glutamate carboxypeptidase 2 [K14592; EC 3.4.17.21]
  SLC19A1 (121479415): solute carrier family 19 (folate transporter), member 1 [K14609]
  SLC46A1 (121472854): MFS transporter, PCFT/HCP family, solute carrier family 46 (folate transporter), member 1 [K14613]
  MTHFR (121496764): methylenetetrahydrofolate reductase isoform X1 [K25004; EC 1.5.1.53]
